Lipoic acid metabolism - Paracoccus saliphilus
KEGG pathway psap00785
Organism: Paracoccus saliphilus (Prokaryotes > Bacteria > Alphaproteobacteria > Paracoccus)
Derived from the reference map by orthology, which does not show that the pathway is active here.
Class: Metabolism > Metabolism of cofactors and vitamins

Pyruvate oxidation, pyruvate => acetyl-CoA (module M00307, complete in this genome):
1. Pyruvate + Thiamin diphosphate => 2-(alpha-Hydroxyethyl)thiamine diphosphate. Pyruvate + Thiamin diphosphate <=> 2-(alpha-Hydroxyethyl)thiamine diphosphate + CO2 (R00014, EC 1.2.4.1). Catalysed by pyruvate dehydrogenase E1 component subunit alpha: pdhA (JHX88_04360); pyruvate dehydrogenase E1 component subunit beta: JHX88_04355; pyruvate dehydrogenase E1 component: mdeB (JHX88_10855), JHX88_21850.
2. 2-(alpha-Hydroxyethyl)thiamine diphosphate + Enzyme N6-(lipoyl)lysine <=> [Dihydrolipoyllysine-residue acetyltransferase] S-acetyldihydrolipoyllysine + Thiamin diphosphate (R03270, EC 1.2.4.1). Catalysed by pyruvate dehydrogenase E1 component subunit alpha: pdhA; pyruvate dehydrogenase E1 component subunit beta: JHX88_04355; pyruvate dehydrogenase E1 component: mdeB, JHX88_21850.
3. [Dihydrolipoyllysine-residue acetyltransferase] S-acetyldihydrolipoyllysine => Acetyl-CoA + Enzyme N6-(dihydrolipoyl)lysine. Acetyl-CoA + Enzyme N6-(dihydrolipoyl)lysine <=> CoA + [Dihydrolipoyllysine-residue acetyltransferase] S-acetyldihydrolipoyllysine (R02569, EC 2.3.1.12). Catalysed by pyruvate dehydrogenase E2 component (dihydrolipoyllysine-residue acetyltransferase): JHX88_04350, JHX88_10850.
Alternative to steps 1-3: Pyruvate => Acetyl-CoA. Pyruvate + CoA + NAD+ <=> Acetyl-CoA + CO2 + NADH + H+ (R00209, EC 1.2.1.104). Catalysed by pyruvate dehydrogenase E1 component subunit alpha: pdhA; pyruvate dehydrogenase E1 component subunit beta: JHX88_04355; pyruvate dehydrogenase E1 component: mdeB, JHX88_21850; dihydrolipoyl dehydrogenase: lpdA (JHX88_10845), lpdA (JHX88_13600), lpdA (JHX88_14170); pyruvate dehydrogenase E2 component (dihydrolipoyllysine-residue acetyltransferase): JHX88_04350, JHX88_10850.
4. Enzyme N6-(dihydrolipoyl)lysine <=> Enzyme N6-(lipoyl)lysine. Enzyme N6-(dihydrolipoyl)lysine + NAD+ <=> Enzyme N6-(lipoyl)lysine + NADH + H+ (R07618, EC 1.8.1.4). Catalysed by dihydrolipoyl dehydrogenase: lpdA.

Lipoic acid biosynthesis, plants and bacteria, octanoyl-ACP => dihydrolipoyl-E2/H (module M00881, complete in this genome):
1. Octanoyl-[acp] => [Lipoyl-carrier protein E2]-N6-octanoyl-L-lysine. Octanoyl-[acp] + Lipoyl-carrier protein E2 <=> [Lipoyl-carrier protein E2]-N6-octanoyl-L-lysine + Acyl-carrier protein (R12427, EC 2.3.1.181). Catalysed by lipoyl(octanoyl) transferase: lipB (JHX88_05405).
2. [Lipoyl-carrier protein E2]-N6-octanoyl-L-lysine => Enzyme N6-(dihydrolipoyl)lysine. [Lipoyl-carrier protein E2]-N6-octanoyl-L-lysine + [Fe-S] cluster scaffold protein carrying a [4Fe-4S]2+ cluster + 2 S-Adenosyl-L-methionine + 2 Reduced [2Fe-2S] ferredoxin + 8 H+ <=> Enzyme N6-(dihydrolipoyl)lysine + [Fe-S] cluster scaffold protein + 2 Hydrogen sulfide + 4 Fe2+ + 2 L-Methionine + 2 5'-Deoxyadenosine + 2 Oxidized [2Fe-2S] ferredoxin (R12423, EC 2.8.1.8). Catalysed by lipoyl synthase: lipA (JHX88_10175).
3. From the substrate of step 1: Octanoyl-[acp] => [Glycine cleavage system H]-N6-octanoyl-L-lysine. Octanoyl-[acp] + Glycine cleavage system H <=> [Glycine cleavage system H]-N6-octanoyl-L-lysine + Acyl-carrier protein (R12428, EC 2.3.1.181). Catalysed by lipoyl(octanoyl) transferase: lipB.
4. [Glycine cleavage system H]-N6-octanoyl-L-lysine => Dihydrolipoylprotein. [Glycine cleavage system H]-N6-octanoyl-L-lysine + [Fe-S] cluster scaffold protein carrying a [4Fe-4S]2+ cluster + 2 S-Adenosyl-L-methionine + 2 Reduced [2Fe-2S] ferredoxin + 8 H+ <=> Dihydrolipoylprotein + [Fe-S] cluster scaffold protein + 2 Hydrogen sulfide + 4 Fe2+ + 2 L-Methionine + 2 5'-Deoxyadenosine + 2 Oxidized [2Fe-2S] ferredoxin (R12424, EC 2.8.1.8). Catalysed by lipoyl synthase: lipA.

Glycine cleavage system (module M00621, complete in this genome):
1. Glycine + Lipoylprotein <=> [Protein]-S8-aminomethyldihydrolipoyllysine + CO2 (R03425, EC 1.4.4.2). Catalysed by glycine cleavage system P protein (glycine dehydrogenase): gcvP (JHX88_20560).
2. [Protein]-S8-aminomethyldihydrolipoyllysine + Tetrahydrofolate <=> Dihydrolipoylprotein + 5,10-Methylenetetrahydrofolate + Ammonia (R04125, EC 2.1.2.10). Catalysed by glycine cleavage system T protein (aminomethyltransferase): JHX88_20395, JHX88_20400, gcvT (JHX88_20570).
3. Dihydrolipoylprotein <=> Lipoylprotein. Dihydrolipoylprotein + NAD+ <=> Lipoylprotein + NADH + H+ (R03815, EC 1.8.1.4). Catalysed by dihydrolipoyl dehydrogenase: lpdA.
4. From the substrate of step 2: Glycine + Tetrahydrofolate => Ammonia + 5,10-Methylenetetrahydrofolate. Glycine + Tetrahydrofolate + NAD+ <=> 5,10-Methylenetetrahydrofolate + Ammonia + CO2 + NADH + H+ (R01221, EC 1.4.1.27). Catalysed by glycine cleavage system P protein (glycine dehydrogenase): gcvP; dihydrolipoyl dehydrogenase: lpdA; glycine cleavage system T protein (aminomethyltransferase): JHX88_20395, JHX88_20400, gcvT; glycine cleavage system H protein: gcvH (JHX88_20565).

Further reactions:
2-Oxoglutarate + Thiamin diphosphate => 3-Carboxy-1-hydroxypropyl-ThPP. 2-Oxoglutarate + Thiamin diphosphate <=> 3-Carboxy-1-hydroxypropyl-ThPP + CO2 (R00621, EC 1.2.4.2). Catalysed by 2-oxoglutarate dehydrogenase E1 component: JHX88_13575.
3-Carboxy-1-hydroxypropyl-ThPP + Enzyme N6-(lipoyl)lysine <=> [Dihydrolipoyllysine-residue succinyltransferase] S-succinyldihydrolipoyllysine + Thiamin diphosphate (R03316, EC 1.2.4.2). Catalysed by 2-oxoglutarate dehydrogenase E1 component: JHX88_13575.
[Dihydrolipoyllysine-residue succinyltransferase] S-glutaryldihydrolipoyllysine => Enzyme N6-(dihydrolipoyl)lysine + Glutaryl-CoA. Glutaryl-CoA + Enzyme N6-(dihydrolipoyl)lysine <=> CoA + [Dihydrolipoyllysine-residue succinyltransferase] S-glutaryldihydrolipoyllysine (R02571, EC 2.3.1.61). Catalysed by 2-oxoglutarate dehydrogenase E2 component (dihydrolipoamide succinyltransferase): odhB (JHX88_13580).
[Dihydrolipoyllysine-residue succinyltransferase] S-succinyldihydrolipoyllysine => Succinyl-CoA + Enzyme N6-(dihydrolipoyl)lysine. Succinyl-CoA + Enzyme N6-(dihydrolipoyl)lysine <=> CoA + [Dihydrolipoyllysine-residue succinyltransferase] S-succinyldihydrolipoyllysine (R02570, EC 2.3.1.61). Catalysed by 2-oxoglutarate dehydrogenase E2 component (dihydrolipoamide succinyltransferase): odhB.

Modules complete in this genome:
Glycine cleavage system (M00621)
Pyruvate oxidation, pyruvate => acetyl-CoA (M00307)
Lipoic acid biosynthesis, plants and bacteria, octanoyl-ACP => dihydrolipoyl-E2/H (M00881)
